A KEGG organism pathway
Organism: Sideroxyarcus emersonii (Prokaryotes > Bacteria > Betaproteobacteria > Sideroxyarcus)
The steps and any description are KEGG's general ones. This genome's genes are matched to them by orthology.

Interactions and regulation (reference wiring, genes placed by orthology)
Key: -> activation, -| inhibition, => induced expression, =| repressed expression, --- binding, -+- dissociation, ..> indirect effect, -/- lost interaction, ... state change.
Orthophosphate is linked to the complex of MIZ01_0994 [pstB] + MIZ01_0995 [pstA] + MIZ01_0996 [pstC] + MIZ01_0997 [pstS] (relation type not given)
Nitrate/Nitrite/Cyanate is linked to the complex of MIZ01_2284 [nrtC] + MIZ01_2285 [nrtB] + MIZ01_2286 [nrtA] (relation type not given)
Lipo-oligosaccharide is linked to the complex of MIZ01_2558 [nodI] + MIZ01_2556 [nodJ] (relation type not given)
Molybdate is linked to the complex of MIZ01_0839 [modC] + MIZ01_0838 [modB] + MIZ01_0835 [modA]/MIZ01_0837 [modA] (relation type not given)
Lipoprotein is linked to the complex of MIZ01_1204 [lolD] + MIZ01_1205 [lolC_E_F] (relation type not given)
Lipopolysaccharide is linked to the complex of MIZ01_0335 [lptB] + MIZ01_2146 [lptG] + MIZ01_2147 [lptF] (relation type not given)
Heme is linked to the complex of MIZ01_1563 [ccmA] + MIZ01_1562 [ccmB] + MIZ01_1561 [ccmC] (relation type not given)
L-Valine/L-Leucine/L-Isoleucine is linked to the complex of MIZ01_1954 [livF]/MIZ01_2456 [livF] + MIZ01_1421 [livG]/MIZ01_1955 [livG]/MIZ01_2457 [livG] + MIZ01_2458 [livM] + MIZ01_1422 [livH]/MIZ01_1956 [livH]/MIZ01_2459 [livH] + MIZ01_1423 [livK]/MIZ01_1957 [livK]/MIZ01_2460 [livK] (relation type not given)
Phospholipid is linked to the complex of MIZ01_0625 [mlaF]/MIZ01_1746 [mlaF]/MIZ01_1526 [mlaF] + MIZ01_0626 [mlaE]/MIZ01_1522 [mlaE] + MIZ01_0628 [mlaC] + MIZ01_0627 [mlaD]/MIZ01_1525 [mlaD] + MIZ01_0629 [mlaB] (relation type not given)

Genes
MIZ01_2286: nitrate transport protein NrtA [K15576]
MIZ01_2285: bicarbonate transport system permease protein CmpB [K15577]
MIZ01_2284: bicarbonate transport ATP-binding protein CmpC [K15578; EC 7.3.2.4]
MIZ01_0835: molybdate-binding protein ModA [K02020]
MIZ01_0837: molybdate-binding protein ModA [K02020]
MIZ01_0838: molybdenum transport system permease protein ModB [K02018]
MIZ01_0839: vitamin B12 import ATP-binding protein BtuD [K02017; EC 7.3.2.5]
MIZ01_0628: putative phospholipid-binding protein MlaC [K07323]
MIZ01_0627: putative phospholipid ABC transporter-binding protein MlaD [K02067]
MIZ01_1525: hypothetical protein [K02067]
MIZ01_0626: putative phospholipid ABC transporter permease protein MlaE [K02066]
MIZ01_1522: hypothetical protein [K02066]
MIZ01_0629: hypothetical protein [K07122]
MIZ01_0625: putative phospholipid import ATP-binding protein MlaF [K02065]
MIZ01_1746: putative phospholipid import ATP-binding protein MlaF [K02065]
MIZ01_1526: hypothetical protein [K02065]
MIZ01_0997: phosphate-binding protein PstS [K02040]
MIZ01_0996: phosphate transport system permease protein PstC [K02037]
MIZ01_0995: phosphate transport system permease protein PstA [K02038]
MIZ01_0994: phosphate import ATP-binding protein PstB [K02036; EC 7.3.2.1]
MIZ01_1423: leucine-, isoleucine-, valine-, threonine-, and alanine-binding protein [K01999]
MIZ01_1957: leucine-, isoleucine-, valine-, threonine-, and alanine-binding protein [K01999]
MIZ01_2460: leucine-, isoleucine-, valine-, threonine-, and alanine-binding protein [K01999]
MIZ01_1422: high-affinity branched-chain amino acid transport system permease protein LivH [K01997]
MIZ01_1956: high-affinity branched-chain amino acid transport system permease protein LivH [K01997]
MIZ01_2459: high-affinity branched-chain amino acid transport system permease protein LivH [K01997]
MIZ01_1421: vitamin B12 import ATP-binding protein BtuD [K01995]
MIZ01_1955: vitamin B12 import ATP-binding protein BtuD [K01995]
MIZ01_2458: hypothetical protein [K01998]
MIZ01_2457: lipopolysaccharide export system ATP-binding protein LptB [K01995]
MIZ01_1954: high-affinity branched-chain amino acid transport ATP-binding protein LivF [K01996]
MIZ01_2456: high-affinity branched-chain amino acid transport ATP-binding protein LivF [K01996]
MIZ01_2556: hypothetical protein [K09694]
MIZ01_2558: daunorubicin/doxorubicin resistance ATP-binding protein DrrA [K09695]
MIZ01_1205: lipoprotein-releasing system transmembrane protein LolE [K09808]
MIZ01_1204: lipoprotein-releasing system ATP-binding protein LolD [K09810; EC 7.6.2.-]
MIZ01_1560: hypothetical protein [K02196]
MIZ01_1561: heme exporter protein C [K02195]
MIZ01_1562: heme exporter protein B [K02194]
MIZ01_1563: cytochrome c biogenesis ATP-binding export protein CcmA [K02193; EC 7.6.2.5]
MIZ01_2147: lipopolysaccharide export system permease protein LptF [K07091]
MIZ01_2146: lipopolysaccharide export system permease protein LptG [K11720]
MIZ01_0335: lipopolysaccharide export system ATP-binding protein LptB [K06861; EC 7.5.2.5]
MIZ01_2100: cell division protein FtsX [K09811]
MIZ01_2099: cell division ATP-binding protein FtsE [K09812]
MIZ01_2451: lipid A export ATP-binding/permease protein MsbA [K11085; EC 7.5.2.6]
MIZ01_1005: vitamin B12 import ATP-binding protein BtuD [K11004]
MIZ01_0924: ATM1-type heavy metal exporter [K24821]

Name of this pathway: ABC transporters - Sideroxyarcus emersonii
KEGG pathway seme02010
Class: Environmental Information Processing > Membrane transport

The ATP-binding cassette (ABC) transporters form one of the largest known protein families, and are widespread in bacteria, archaea, and eukaryotes. They couple ATP hydrolysis to active transport of a wide variety of substrates such as ions, sugars, lipids, sterols, peptides, proteins, and drugs. The structure of a prokaryotic ABC transporter usually consists of three components; typically two integral membrane proteins each having six transmembrane segments, two peripheral proteins that bind and hydrolyze ATP, and a periplasmic (or lipoprotein) substrate-binding protein. Many of the genes for the three components form operons as in fact observed in many bacterial and archaeal genomes. On the other hand, in a typical eukaryotic ABC transporter, the membrane spanning protein and the ATP-binding protein are fused, forming a multi-domain protein with the membrane-spanning domain (MSD) and the nucleotide-binding domain (NBD).
